Pathway: Non-homologous end-joining - Agaricus bisporus var. burnettii JB137-S8
KEGG pathway abp03450
Organism: Agaricus bisporus var. burnettii JB137-S8 (Eukaryotes > Fungi > Basidiomycetes > Agaricomycetes)
Genes are placed on KEGG's reference pathway by orthology. The organism may not use every step.
Class: Genetic Information Processing > Replication and repair

[Genes]
AGABI1DRAFT_121627 (AGABI1DRAFT121627): hypothetical protein [K10884]
AGABI1DRAFT_96384 (AGABI1DRAFT96384): hypothetical protein [K10885]
AGABI1DRAFT_69756 (AGABI1DRAFT69756): hypothetical protein [K10887; EC 3.1.-.-]
AGABI1DRAFT_122771 (AGABI1DRAFT122771): hypothetical protein [K03512; EC 2.7.7.7, 4.2.99.-]
AGABI1DRAFT_36756 (AGABI1DRAFT36756): hypothetical protein [K03513; EC 2.7.7.7]
AGABI1DRAFT_119018 (AGABI1DRAFT119018): hypothetical protein [K10777; EC 6.5.1.1]
AGABI1DRAFT_70360 (AGABI1DRAFT70360): hypothetical protein [K10777; EC 6.5.1.1]
AGABI1DRAFT_129478 (AGABI1DRAFT129478): hypothetical protein [K10865]
AGABI1DRAFT_114134 (AGABI1DRAFT114134): hypothetical protein [K04799; EC 3.1.-.-]
